UDP-α-D-xylose biosynthesis

Organism: Brassica rapa ssp. Pekinensis
Source: ChinesecabbageCyc enzyme list, placed on PMN pathways by enzyme name (computationally predicted pathway/genome database)

Reactions in order:
[UDP-α-D-glucuronate biosynthesis (from UDP-glucose)]
1. UDP-α-D-glucose + H2O + 2 NAD+ => UDP-α-D-glucuronate + 2 NADH + 3 H+ (EC 1.1.1.22; UGD-RXN)
   enzyme: UDP-glucose 6-dehydrogenase, encoded by BRAA03G006920.3.5C, BRAA09G040090.3.5C, BRAA04G012370.3.5C, BRAA10G024080.3.5C, BRAA06G037690.3.5C, BRAA07G020520.3.5C, BRAA02G006060.3.5C
2. UDP-α-D-glucuronate + H+ => UDP-α-D-xylose + CO2 (EC 4.1.1.35; UDP-GLUCURONATE-DECARBOXYLASE-RXN)
   enzyme: UDP-xylose synthase, encoded by BRAA03G011410.3.5C, BRAA03G024740.3.5C, BRAA03G056920.3.5C, BRAA03G056940.3.5C, BRAA04G000750.3.5C, BRAA04G006550.3.5C, BRAA04G021130.3.5C, BRAA04G021740.3.5C, BRAA09G046430.3.5C, BRAA09G053910.3.5C, BRAA04G033730.3.5C, BRAA09G064760.3.5C, BRAA06G005490.3.5C, BRAA06G006320.3.5C, BRAA07G019760.3.5C, BRAA07G026120.3.5C, BRAA02G011320.3.5C, BRAA08G033890.3.5C

Genes (25): BRAA03G006920.3.5C, BRAA09G040090.3.5C, BRAA04G012370.3.5C, BRAA10G024080.3.5C, BRAA06G037690.3.5C, BRAA07G020520.3.5C, BRAA02G006060.3.5C, BRAA03G011410.3.5C, BRAA03G024740.3.5C, BRAA03G056920.3.5C, BRAA03G056940.3.5C, BRAA04G000750.3.5C, BRAA04G006550.3.5C, BRAA04G021130.3.5C, BRAA04G021740.3.5C, BRAA09G046430.3.5C, BRAA09G053910.3.5C, BRAA04G033730.3.5C, BRAA09G064760.3.5C, BRAA06G005490.3.5C, BRAA06G006320.3.5C, BRAA07G019760.3.5C, BRAA07G026120.3.5C, BRAA02G011320.3.5C, BRAA08G033890.3.5C

Identifier: PWY-4821
Synonyms: UDP-xylose biosynthesis; UDP-D-xylose biosynthesis
Pathway class: UDP-sugar Biosynthesis
Part of: UDP-sugars interconversion
Sub-pathways: UDP-α-D-glucuronate biosynthesis (from UDP-glucose)
Linked pathways: UDP-α-D-glucose -> UDP-α-D-glucose biosynthesis I
Evidence in the reference record: computational

Summary (from the reference record of this pathway):
General Information: UDP-xylose (UDP-Xyl) is a nucleotide sugar involved in the synthesis of diverse plant cell wall hemicellulose (xyloglucan, xylan) and minor plant metabolites. Moreover, UDP-Xyl is required for the synthesis of glycoproteins, animal proteoglycans and fungal polysaccharides (for review see [PMID 12481102]). This Pathway in Plants: In plants, the biosynthesis of UDP-Xyl occurs both in the cytosol and in membrane-bound compartments. The major biosynthesis route occurs through the conversion of UDP-glucose (UDP-Glc). This conversion involves two enzymatic steps: the oxidation of UDP-Glc to UDP-glucuronate (UDP-GlcA) by a UDP-Glc dehydrogenase and the subsequent decarboxylation to UDP-Xyl by a UDP-GlcA decarboxylase. Regulation of these enzymes is important in understanding the partitioning of carbon into hemicellulose away from starch, sucrose and cellulose, which are irreversible processes. Biochemical evidence suggests that the timing of expression of UDP-Glc dehydrogenase and to some extent that of UDP-GlcA decarboxylase may control the flux of carbon into hemicellulose in vascular differentiating tissues. Key Notes on the Enzymes: In plants, two different types of UDP-Glc dehydrogenases have been identified so far: the first type, exemplified by the UDP-Glc dehydrogenase isolated from soybean nodules [PMID 8938413], has a unique catalytic activity towards UDP-Glc (EC 1.1.1.22); the second type exemplified by the mammalian-like tobacco dehydrogenase [PMID 15821883] has dual dehydrogenase activities towards UDP-Glc (EC 1.1.1.22) and ethanol (EC 1.1.1.1). Similarly, biochemical analysis of UDP-glucuronate decarboxylases suggests that this enzyme may come in different forms [PMID 15821883].
